Organism: Metarhizium robertsii ARSEF 23. Proteins placed by automatic annotation (unreviewed entries).

Sub-pathway: L-serine from 3-phospho-D-glycerate
Step 1 of 3: phosphoglycerate dehydrogenase (EC 1.1.1.95). Genes: MAA_02129 (E9EQI8)
  (2R)-3-phosphoglycerate + NAD(+) = 3-phosphooxypyruvate + NADH + H(+) [RHEA:12641]
Step 2 of 3: phosphoserine transaminase (EC 2.6.1.52). Genes: MAA_01249 (E9ENG3)
  O-phospho-L-serine + 2-oxoglutarate = 3-phosphooxypyruvate + L-glutamate [RHEA:14329]
  4-(phosphooxy)-L-threonine + 2-oxoglutarate = (R)-3-hydroxy-2-oxo-4-phosphooxybutanoate + L-glutamate [RHEA:16573]

Not placed at a step:
Other members. Genes: MAA_09060 (E9F9W1)

Pathway: L-serine biosynthesis (amino-acid biosynthesis) in Metarhizium robertsii ARSEF 23.
